betulinate biosynthesis

Organism: Oropetium thomaeum
Source: OthomaeumCyc enzyme list, placed on PMN pathways by enzyme name (computationally predicted pathway/genome database)

Reaction steps:
1. lupeol + NADPH + dioxygen + H+ => betulin + NADP+ + H2O (EC 1.14.13; RXN-13497)
   enzyme: beta-amyrin 28-monooxygenase, encoded by Oropetium_20150105_13931, Oropetium_20150105_02388
2. betulin + NADPH + H+ + dioxygen => betulinic aldehyde + NADP+ + 2 H2O (EC 1.14.19; RXN-13498)
   enzyme: beta-amyrin 28-monooxygenase, encoded by Oropetium_20150105_13931, Oropetium_20150105_02388
3. betulinic aldehyde + NADPH + dioxygen => betulinate + NADP+ + H2O (EC 1.14.13; RXN-13499)
   enzyme: beta-amyrin 28-monooxygenase, encoded by Oropetium_20150105_13931, Oropetium_20150105_02388

Genes (2): Oropetium_20150105_13931, Oropetium_20150105_02388

Identifier: PWY-7067
Pathway class: Triterpenoid Biosynthesis
Linked pathways: lupeol -> lupeol biosynthesis
Evidence in the reference record: computational

Summary (from the reference record of this pathway):
Betulinate is a hydroxyl pentacyclic triterpenoic acid that occurs naturally in many plants. As many other triterpenoids betulinate (betulinic acid) has been reported to exhibit a variety of pharmacological effects such as cytotoxic activity [PMID 18835348], activation of insulin secretion in pancreatic β-cells [PMID 14733500], anti-human immunodeficiency virus (HIV) activities [PMID 19520182] and antitumor activity [PMID 20075711] by inducing apoptosis in tumor cells [PMID 15802021]. The cyclization of 2,3-oxidosqualene to form lupeol in this pathway is catalyzed by a oxidosqualene cyclase (lupeol synthase) (see lupeol biosynthesis). A microsomal cytochrome P450-dependent oxidase (CYP716A12) catalyzes a series of oxidation reactions at C-28 of the lupeol backbone which results in the formation of betulinate through the intermediates betulin and probably betulinic aldehyde. The multifunctional lupeol 28-oxidase (CYP716A12) was not only able to carry out the three sequential oxidation steps from lupeol towards betulinate but was also found to catalyze the three-step-oxidation of both α-amyrin to form ursolate (acting as α-amyrin 28-oxidase, see ursolate biosynthesis) and β-amyrin to biosynthesize oleanolate (acting as β-amyrin 28-oxidase, see oleanolate biosynthesis) [PMID 22039103]. Besides the multifunctional Medicago lupeol 28-oxidase another cytochrome P450-dependent oxidase (CYP716A15) has been identified in Vitis vinifera through coexpression analysis and shown to catalyze the same series of oxidations on C-28 of the lupeol core structure to form betulinate [PMID 22039103]. Such multifunctional cytochrome P450's functionalizing substrate backbones with a series of oxidative steps have also been reported in the formation of another triterpenoid, i.e. glycyrrhetinate (see glycyrrhetinate biosynthesis) where β-amyrin 11-oxidase (CYP88D6) and 11-oxo-β-amyrin 30-oxidase (CYP72A154) have been shown to carry out a sequential two (on C-11) and three-step substrate oxidation (on C-30), respectively [PMID 18779566] [PMID 22128119].
